Pathway: alpha-Linolenic acid metabolism - Klebsiella electrica
KEGG pathway ree00592
Organism: Klebsiella electrica (Prokaryotes > Bacteria > Enterobacteria > Klebsiella)
Derived from the reference map by orthology, which does not show that the pathway is active here.
Class: Metabolism > Lipid metabolism

Reactions:
  3-Oxo-OPC8-CoA => OPC6-CoA. OPC6-CoA + Acetyl-CoA <=> CoA + 3-Oxo-OPC8-CoA (R07891, EC 2.3.1.16). Catalysed by acetyl-CoA acyltransferase: fadI (electrica_01416), fadA (electrica_04850).
  3-Oxo-OPC6-CoA => OPC4-CoA. OPC4-CoA + Acetyl-CoA <=> CoA + 3-Oxo-OPC6-CoA (R07895, EC 2.3.1.16). Catalysed by acetyl-CoA acyltransferase: fadI, fadA.
  3-Oxo-OPC4-CoA => (+)-7-Isojasmonic acid CoA. (+)-7-Isojasmonic acid CoA + Acetyl-CoA <=> CoA + 3-Oxo-OPC4-CoA (R07899, EC 2.3.1.16). Catalysed by acetyl-CoA acyltransferase: fadI, fadA.
  Phosphatidylcholine => (9Z,12Z,15Z)-Octadecatrienoic acid. Phosphatidylcholine + H2O <=> 1-Acyl-sn-glycero-3-phosphocholine + (9Z,12Z,15Z)-Octadecatrienoic acid (R07859, EC 3.1.1.4). Catalysed by phospholipase A1/A2: pldA (electrica_04873).
  Phosphatidylcholine => (9Z,12Z,15Z)-Octadecatrienoic acid. Phosphatidylcholine + H2O <=> 2-Acyl-sn-glycero-3-phosphocholine + (9Z,12Z,15Z)-Octadecatrienoic acid (R07860, EC 3.1.1.32). Catalysed by phospholipase A1/A2: pldA.
